Gluconeogenesis in Chitinophaga oryziterrae

Class: Carbohydrate biosynthesis. Proteins placed by automatic annotation (unreviewed entries).

Member: pyruvate, water dikinase (EC 2.7.9.2). Genes: ppsA (GO495_20675, A0A6N8JDL1), ppsA (GO495_30095, A0A6N8JKB0)
  pyruvate + ATP + H2O = phosphoenolpyruvate + AMP + phosphate + 2 H(+) [RHEA:11364]
Member: glucose-6-phosphate isomerase (EC 5.3.1.9). Genes: pgi (GO495_25205, A0A6N8JI20)
  alpha-D-glucose 6-phosphate = beta-D-fructose 6-phosphate [RHEA:11816]
Member: triose-phosphate isomerase (EC 5.3.1.1). Genes: tpiA (GO495_05255, A0A6N8J5M5)
  D-glyceraldehyde 3-phosphate = dihydroxyacetone phosphate [RHEA:18585]
Member: phosphoenolpyruvate carboxykinase (ATP) (EC 4.1.1.49). Genes: pckA (GO495_01850, A0A6N8J284)
  oxaloacetate + ATP = phosphoenolpyruvate + ADP + CO2 [RHEA:18617]
